IRAK2 mediated activation of TAK1 complex upon TLR7/8 or 9 stimulation

Organism: Sus scrofa
Source: Reactome R-SSC-975163

Inferred computationally, by protein orthology, from the curated human pathway; names of forms and residue numbers follow that pathway's proteins.

References, PMID: 16831874, 17878161, 12140561

Part of: TRAF6 mediated induction of NFkB and MAP kinases upon TLR7/8 or 9 activation

Steps in order:

Step 1: IRAK2 induces TRAF6 oligomerization initiated from endosomal compartments
2 TRAF6 [cytosol] + TRAF6:p-IRAK2 [endosome membrane] => p-IRAK2:oligo-TRAF6 [endosome membrane]
Where:
  TRAF6:p-IRAK2 = complex of TRAF6, p-IRAK2
  p-IRAK2: with phosphorylated residue
  p-IRAK2:oligo-TRAF6 = complex of 2 TRAF6, TRAF6:p-IRAK2
References, PMID: 17878161
Leads to: step 2

Step 2: Auto ubiquitination of oligo-TRAF6 bound to p-IRAK2 at endosome membrane
9 ubiquitin [cytosol] + p-IRAK2:oligo-TRAF6 [endosome membrane] => p-IRAK2:K63-linked pUb oligo-TRAF6 [endosome membrane]
Catalysed by: p-IRAK2:oligo-TRAF6 [endosome membrane], ubiquitin-protein transferase activity (active unit: TRAF6) (EC 6.3.2.19)
Where:
  ubiquitin = any of RPS27A(1-76), UBA52(1-76), UBC(1-76)
  p-IRAK2:K63-linked pUb oligo-TRAF6 = complex of p-IRAK2, 3 K63polyUb-TRAF6
  K63polyUb-TRAF6: with ubiquitinylated lysine at 124
References, PMID: 17135271
Leads to: step 4, step 3

Step 3: Activated TRAF6 synthesizes unanchored polyubiquitin chains upon TLR stimulation
ubiquitin => K63polyUb
Location: cytosol
Catalysed by: K63-linked polyUb TRAF6 complexes [endosome membrane], ubiquitin-protein transferase activity (active unit: TRAF6) (EC 6.3.2.19)
Where:
  K63-linked polyUb TRAF6 complexes = any of p-IRAK2:K63-linked pUb oligo-TRAF6, K63-pUb-TRAF6:TICAM1:TRAM:TLR4:LY96:LPS:CD14
  K63-pUb-TRAF6:TICAM1:TRAM:TLR4:LY96:LPS:CD14 = complex of TICAM1:TRAM:TLR4:LY96:LPS:CD14, K63polyUb-TRAF6
  TICAM1:TRAM:TLR4:LY96:LPS:CD14 = complex of TRAM:TLR4:LY96:LPS:CD14, 2 TICAM1
  TRAM:TLR4:LY96:LPS:CD14 = complex of TLR4:LY96:LPS:CD14, 2 phospho-TICAM2
  TLR4:LY96:LPS:CD14 = complex of 2 GPIN-CD14(20-345), 2 LPS, 2 TLR4:LY96
  GPIN-CD14(20-345): with N-asparaginyl-glycosylphosphatidylinositolethanolamine at 345
  LPS = lipopolysaccharide
  TLR4:LY96 = complex of TLR4, LY96
  phospho-TICAM2: with N-myristoylglycine at 2, O-phospho-L-serine at 16
References, PMID: 19675569
Follows, from another pathway: Auto ubiquitination of TRAF6 bound to the activated TLR4 complex (in TRAF6-mediated induction of TAK1 complex within TLR4 complex)
Leads to: step 4

Step 4: Activated TRAF6:p-IRAK2 interacts with TAK1 complex upon TLR7/8 or 9 stimulation
p-IRAK2:K63-linked pUb oligo-TRAF6 [endosome membrane] + 3 K63polyUb [cytosol] + 3 TAK1 complex [cytosol] => p-IRAK2:K63-linked pUb oligo-TRAF6:free K63 pUb:TAK1 complex [endosome membrane]
Where:
  TAK1 complex = complex of TAB1, MAP3K7, TAB2,TAB3
  TAB2,TAB3 = any of TAB2, TAB3
  p-IRAK2:K63-linked pUb oligo-TRAF6:free K63 pUb:TAK1 complex = complex of 3 TAK1 complex, 3 K63polyUb, p-IRAK2:K63-linked pUb oligo-TRAF6
References, PMID: 15327770, 27164085, 10882101, 19675569
Leads to: step 5

Step 5: Auto phosphorylation of TAK1 bound to p-IRAK2:pUb oligo-TRAF6: free K63 pUb:TAB1:TAB2/TAB3 upon TLR7/8 or 9 activation
6 ATP [cytosol] + p-IRAK2:K63-linked pUb oligo-TRAF6:free K63 pUb:TAK1 complex [endosome membrane] => 6 ADP [cytosol] + p-IRAK2:K63-linked pUb oligo-TRAF6:free K63-linked pUb:p-TAK1complex [endosome membrane]
Where:
  p-IRAK2:K63-linked pUb oligo-TRAF6:free K63-linked pUb:p-TAK1complex = complex of 3 K63polyUb, p-IRAK2:K63-linked pUb oligo-TRAF6, 3 TAB1, 3 p-T184,T187-MAP3K7, 3 TAB2/3
  p-T184,T187-MAP3K7: with O-phospho-L-threonine at 184, O-phospho-L-threonine at 187
  TAB2/3 = any of TAB2, TAB3
References, PMID: 14633987, 10702308, 15327770, 16260493, 16186825

Genes (14): CD14, IRAK2, LY96, MAP3K7, RPS27A, TAB1, TAB2, TAB3, TICAM1, TICAM2, TLR4, TRAF6, UBA52, UBC